Terpenoid backbone biosynthesis - Salegentibacter mishustinae
KEGG pathway smis00900
Organism: Salegentibacter mishustinae (Prokaryotes > Bacteria > Bacteroidota > Salegentibacter)
Derived from the reference map by orthology, which does not show that the pathway is active here.
Class: Metabolism > Metabolism of terpenoids and polyketides

Terpenoids, also known as isoprenoids, are a large class of natural products consisting of isoprene (C5) units. There are two biosynthetic pathways, the mevalonate pathway and the non-mevalonate pathway or the MEP/DOXP pathway, for the terpenoid building blocks: isopentenyl diphosphate (IPP) and dimethylallyl diphosphate (DMAPP). The action of prenyltransferases then generates higher-order building blocks: geranyl diphosphate (GPP), farsenyl diphosphate (FPP), and geranylgeranyl diphosphate (GGPP), which are the precursors of monoterpenoids (C10), sesquiterpenoids (C15), and diterpenoids (C20), respectively. Condensation of these building blocks gives rise to the precursors of sterols (C30) and carotenoids (C40). The MEP/DOXP pathway is absent in higher animals and fungi, but in green plants the MEP/DOXP and mevalonate pathways co-exist in separate cellular compartments. The MEP/DOXP pathway, operating in the plastids, is responsible for the formation of essential oil monoterpenes and linalyl acetate, some sesquiterpenes, diterpenes, and carotenoids and phytol. The mevalonate pathway, operating in the cytosol, gives rise to triterpenes, sterols, and most sesquiterpenes.

## C10-C20 isoprenoid biosynthesis, bacteria (module M00364, complete in this genome)
Step 1: Dimethylallyl diphosphate + Isopentenyl diphosphate => Geranyl diphosphate. Dimethylallyl diphosphate + Isopentenyl diphosphate <=> Diphosphate + Geranyl diphosphate (R01658, EC 2.5.1.1). Catalysed by geranylgeranyl diphosphate synthase, type II: LDL76_06570.
Step 2: Geranyl diphosphate + Isopentenyl diphosphate => trans,trans-Farnesyl diphosphate. Geranyl diphosphate + Isopentenyl diphosphate <=> Diphosphate + trans,trans-Farnesyl diphosphate (R02003, EC 2.5.1.10). Catalysed by geranylgeranyl diphosphate synthase, type II: LDL76_06570.
Step 3: trans,trans-Farnesyl diphosphate + Isopentenyl diphosphate => Geranylgeranyl diphosphate. trans,trans-Farnesyl diphosphate + Isopentenyl diphosphate <=> Diphosphate + Geranylgeranyl diphosphate (R02061, EC 2.5.1.29). Catalysed by geranylgeranyl diphosphate synthase, type II: LDL76_06570.

## C5 isoprenoid biosynthesis, mevalonate pathway (module M00095, partly present)
Step 1: Acetyl-CoA <=> Acetoacetyl-CoA. 2 Acetyl-CoA <=> CoA + Acetoacetyl-CoA (R00238, EC 2.3.1.9). Catalysed by acetyl-CoA C-acetyltransferase: LDL76_14325.
Step 2: Acetoacetyl-CoA + Acetyl-CoA => (S)-3-Hydroxy-3-methylglutaryl-CoA. Reaction R01978. No gene is listed for this step.
Step 3: (S)-3-Hydroxy-3-methylglutaryl-CoA => (R)-Mevalonate. Reaction R02082. No gene is listed for this step.
Step 4: (R)-Mevalonate => (R)-5-Phosphomevalonate. ATP + (R)-Mevalonate <=> ADP + (R)-5-Phosphomevalonate (R02245, EC 2.7.1.36). Catalysed by mevalonate kinase: LDL76_03320.
Step 5: (R)-5-Phosphomevalonate => (R)-5-Diphosphomevalonate. Reaction R03245. No gene is listed for this step.
Step 6: (R)-5-Diphosphomevalonate => Isopentenyl diphosphate. ATP + (R)-5-Diphosphomevalonate <=> ADP + Orthophosphate + Isopentenyl diphosphate + CO2 (R01121, EC 4.1.1.33). Catalysed by diphosphomevalonate decarboxylase: mvaD (LDL76_03335).
Step 7: Isopentenyl diphosphate <=> Dimethylallyl diphosphate (R01123, EC 5.3.3.2). Catalysed by isopentenyl-diphosphate Delta-isomerase: idi (LDL76_01465).

## Further reactions
(S)-3-Hydroxy-3-methylglutaryl-CoA <=> (R)-Mevalonate. (R)-Mevalonate + CoA + 2 NAD+ <=> (S)-3-Hydroxy-3-methylglutaryl-CoA + 2 NADH + 2 H+ (R02081, EC 1.1.1.88). Catalysed by hydroxymethylglutaryl-CoA reductase: LDL76_07165.
D-Glyceraldehyde 3-phosphate + Pyruvate <=> 1-Deoxy-D-xylulose 5-phosphate. Pyruvate + D-Glyceraldehyde 3-phosphate <=> 1-Deoxy-D-xylulose 5-phosphate + CO2 (R05636, EC 2.2.1.7). Catalysed by 1-deoxy-D-xylulose-5-phosphate synthase: dxs (LDL76_04435).
trans,trans-Farnesyl diphosphate => di-trans,poly-cis-Undecaprenyl diphosphate. trans,trans-Farnesyl diphosphate + 8 Isopentenyl diphosphate <=> di-trans,poly-cis-Undecaprenyl diphosphate + 8 Diphosphate (R06447, EC 2.5.1.31). Catalysed by undecaprenyl diphosphate synthase: LDL76_03430.
trans,trans-Farnesyl diphosphate => all-trans-Octaprenyl diphosphate. trans,trans-Farnesyl diphosphate + 5 Isopentenyl diphosphate <=> all-trans-Octaprenyl diphosphate + 5 Diphosphate (R09248, EC 2.5.1.90). Catalysed by octaprenyl-diphosphate synthase: LDL76_08450.
S-Farnesyl protein => Protein C-terminal S-farnesyl-L-cysteine. S-Farnesyl protein + H2O <=> Protein C-terminal S-farnesyl-L-cysteine + Peptide (R09845, EC 3.4.24.84). Catalysed by STE24 endopeptidase: LDL76_17070.

## Compounds on the reference map, across all species
Pyruvate; Acetyl-CoA; D-Glyceraldehyde 3-phosphate; Isopentenyl diphosphate; Dimethylallyl diphosphate; Acetoacetyl-CoA; Geranyl diphosphate; Geranylgeranyl diphosphate; (S)-3-Hydroxy-3-methylglutaryl-CoA; (R)-Mevalonate; trans,trans-Farnesyl diphosphate; (R)-5-Phosphomevalonate; (2E,6E)-Farnesol; (R)-5-Diphosphomevalonate; all-trans-Hexaprenyl diphosphate; cis-1,4-Polyisoprene; 2-trans,6-trans-Farnesal; all-trans-Nonaprenyl diphosphate; all-trans-Octaprenyl diphosphate; all-trans-Heptaprenyl diphosphate; all-trans-Pentaprenyl diphosphate; Protein C-terminal S-farnesyl-L-cysteine; di-trans,poly-cis-Undecaprenyl diphosphate; Protein C-terminal S-farnesyl-L-cysteine methyl ester; Phytyl diphosphate; ditrans,polycis-Polyprenyl diphosphate; Polyprenol; 2-C-Methyl-D-erythritol 4-phosphate; 4-(Cytidine 5'-diphospho)-2-C-methyl-D-erythritol; 2-Phospho-4-(cytidine 5'-diphospho)-2-C-methyl-D-erythritol; 1-Deoxy-D-xylulose 5-phosphate; 2-C-Methyl-D-erythritol 2,4-cyclodiphosphate; 1-Hydroxy-2-methyl-2-butenyl 4-diphosphate; Isoprene; 2-cis,6-trans-Farnesyl diphosphate; all-trans-Decaprenyl diphosphate; trans,octacis-Decaprenyl diphosphate; Farnesylcysteine; 2-cis,6-cis-Farnesyl diphosphate; tritrans,heptacis-Undecaprenyl diphosphate; trans,polycis-Polyprenyl diphosphate; S-Farnesyl protein; trans,trans-Farnesyl phosphate; Isopentenyl phosphate; (R)-Mevalonate 3-phosphate; (R)-Mevalonate 3,5-bisphosphate; trans-Anhydromevalonate 5-phosphate

## Modules complete in this genome
C10-C20 isoprenoid biosynthesis, bacteria (M00364)

## Related pathways
Glycolysis / Gluconeogenesis; Steroid biosynthesis; Ubiquinone and other terpenoid-quinone biosynthesis; Cysteine and methionine metabolism; Carotenoid biosynthesis
